Organism: Cucumis sativus
Source: MapMan bin assignment (MapMan store resource 536)

Genes assigned to this bin (1):
- csav3_5g002390

MapMan bin: Protein biosynthesis > ribosome biogenesis > large ribosomal subunit (LSU) > LSU processome > 60S ribosomal subunit cytoplasmic maturation > maturation factor (GDP1)
Identifier: 17.1.2.2.3.7
Parent bin: Protein biosynthesis > ribosome biogenesis > large ribosomal subunit (LSU) > LSU processome > 60S ribosomal subunit cytoplasmic maturation
